AGORA2 Facklamia languida CCUG 37842: Nucleotide salvage pathway
Organism: Facklamia languida CCUG 37842
4 reactions and 4 genes.

reaction | equation | compartment | EC | gene rule | PMID
ADPT: Adenine Phosphoribosyltransferase | Adenine + 5-Phospho-alpha-D-ribose 1-diphosphate => AMP + Diphosphate | cytosol | 2.4.2.7, 2.4.2.8 | HMPREF9708_RS06660 | -
GUAPRT: Guanine Phosphoribosyltransferase | Guanine + 5-Phospho-alpha-D-ribose 1-diphosphate => GMP + Diphosphate | cytosol | 2.4.2.22, 2.4.2.7, 2.4.2.8 | HMPREF9708_RS04205 | -
HXPRT: Hypoxanthine Phosphoribosyltransferase (Hypoxanthine) | Hypoxanthine + 5-Phospho-alpha-D-ribose 1-diphosphate => IMP + Diphosphate | cytosol | 2.4.2.8 | HMPREF9708_RS04205 | -
UPPRT: uracil phosphoribosyltransferase | 5-Phospho-alpha-D-ribose 1-diphosphate + uracil => Diphosphate + UMP | cytosol | 2.4.2.9 | HMPREF9708_RS00950 and (HMPREF9708_RS00845 or HMPREF9708_RS00950) | -

Genes: HMPREF9708_RS06660, HMPREF9708_RS04205, HMPREF9708_RS00950, HMPREF9708_RS00845